# Amino acid metabolism > degradation > gamma-aminobutyrate (GABA) > gamma-aminobutyric acid pyruvate transaminase

Organism: Triticum dicoccoides
Source: MapMan bin assignment (PLAZA 5.0)

Genes assigned to this bin (7):
LOC119330264, LOC119311273, TRIDC7AG052190, TRIDC7BG040470, LOC119365356, LOC119338317, LOC119356197

Identifier: 4.2.2.1
Parent bin: Amino acid metabolism > degradation > gamma-aminobutyrate (GABA)
